Pathway: O-Antigen nucleotide sugar biosynthesis - Actinobacillus genomosp. 1
KEGG pathway agp00541
Organism: Actinobacillus genomosp. 1 (Prokaryotes > Bacteria > other Gammaproteobacteria > Actinobacillus)
Projected from a reference pathway through KEGG orthologs, so not all of it need apply to this organism.
Class: Metabolism > Glycan biosynthesis and metabolism

## UDP-ManNAcA biosynthesis, UDP-GlcNAc => UDP-ManNAcA (module M01014, complete in this genome)
Step 1: UDP-N-acetyl-alpha-D-glucosamine <=> UDP-N-acetyl-D-mannosamine (R00420, EC 5.1.3.14). Catalysed by UDP-N-acetylglucosamine 2-epimerase (non-hydrolysing): wecB (NYR63_08360).
Step 2: UDP-N-acetyl-D-mannosamine => UDP-N-acetyl-D-mannosaminouronate. UDP-N-acetyl-D-mannosamine + 2 NAD+ + H2O <=> UDP-N-acetyl-D-mannosaminouronate + 2 NADH + 2 H+ (R03317, EC 1.1.1.336). Catalysed by UDP-N-acetyl-D-mannosaminuronic acid dehydrogenase: wecC (NYR63_08355).

## dTDP-D-Fuc4NAc biosynthesis, Glc-1P => dTDP-D-Fuc4NAc (module M01025, partly present)
Step 1: D-Glucose 1-phosphate => dTDP-glucose. Reaction R02328. No gene is listed for this step.
Step 2: dTDP-glucose => dTDP-4-oxo-6-deoxy-D-glucose. dTDP-glucose <=> dTDP-4-oxo-6-deoxy-D-glucose + H2O (R06513, EC 4.2.1.46). Catalysed by dTDP-glucose 4,6-dehydratase: rfbB (NYR63_07590).
Step 3: dTDP-4-oxo-6-deoxy-D-glucose => dTDP-4-amino-4,6-dideoxy-D-galactose. dTDP-4-amino-4,6-dideoxy-D-galactose + 2-Oxoglutarate <=> dTDP-4-oxo-6-deoxy-D-glucose + L-Glutamate (R04438, EC 2.6.1.59). Catalysed by dTDP-4-amino-4,6-dideoxygalactose transaminase: rffA (NYR63_08345).
Step 4: dTDP-4-amino-4,6-dideoxy-D-galactose => dTDP-4-acetamido-4,6-dideoxy-alpha-D-galactose. Acetyl-CoA + dTDP-4-amino-4,6-dideoxy-D-galactose <=> CoA + dTDP-4-acetamido-4,6-dideoxy-alpha-D-galactose (R10142, EC 2.3.1.210). Catalysed by dTDP-4-amino-4,6-dideoxy-D-galactose acyltransferase: rffC (NYR63_08350).

## Further reactions
* D-Glucose 1-phosphate <=> UDP-glucose. UTP + D-Glucose 1-phosphate <=> Diphosphate + UDP-glucose (R00289, EC 2.7.7.9). Catalysed by UTP--glucose-1-phosphate uridylyltransferase: galU (NYR63_03345).
* N-Acetyl-alpha-D-glucosamine 1-phosphate => UDP-N-acetyl-alpha-D-glucosamine. UTP + N-Acetyl-alpha-D-glucosamine 1-phosphate <=> Diphosphate + UDP-N-acetyl-alpha-D-glucosamine (R00416, EC 2.7.7.23). Catalysed by bifunctional UDP-N-acetylglucosamine pyrophosphorylase / glucosamine-1-phosphate N-acetyltransferase: glmU (NYR63_03060).

## Other genes on the map
* galE (NYR63_06885): UDP-glucose 4-epimerase GalE [K01784; EC 5.1.3.2]
* glf (NYR63_07615): UDP-galactopyranose mutase [K01854; EC 5.4.99.9]
* manA (NYR63_07475): mannose-6-phosphate isomerase, class I [K01809; EC 5.3.1.8]
* NYR63_03075: phospho-sugar mutase [K01840; EC 5.4.2.8]
* NYR63_03350: phosphomannomutase CpsG [K01840; EC 5.4.2.8]

## Modules complete in this genome
* CMP-KDO biosynthesis, ribulose-5P => CMP-KDO (M00063)
* ADP-LDmanHep biosynthesis, sedoheptulose-7P => ADP-LDmanHep (M00064)
* UDP-ManNAcA biosynthesis, UDP-GlcNAc => UDP-ManNAcA (M01014)
